Frankia sp. Ccl3 (ModelSEED/ProjectNotebooks): Pentose and glucuronate interconversions
Organism: Frankia sp.
3 reactions and 3 genes.
The model file names no subsystems; reactions are grouped by the subsystem or pathway that their identifiers have in BiGG, VMH, KEGG or MetaCyc, so a group may be only a fragment of its pathway.

- NADP + L-Lyxitol <=> L-Arabinose + NADPH + H+ in the cytosol. L-Arabitol:NADP+ 1-oxidoreductase (EC 1.1.1.21), encoded by peg_1156.
- UTP + Glucose-1-phosphate <=> UDP-glucose + PPi in the cytosol. UTP:alpha-D-glucose-1-phosphate uridylyltransferase (EC 2.7.7.9), encoded by peg_3995.
- H2O + UDP-glucose + 2 NAD <=> 2 NADH + UDPglucuronate + 3 H+ in the cytosol. UDPglucose:NAD+ oxidoreductase (EC 1.1.1.22), encoded by peg_1291.